One subsystem of EMBL GEMs Winogradskyella jejuensis DSM 25330, a genome-scale metabolic model of Winogradskyella jejuensis DSM 25330: 23 reactions and 24 genes.
The model file names no subsystems; reactions are grouped by the subsystem or pathway that their identifiers have in BiGG, VMH, KEGG or MetaCyc, so a group may be only a fragment of its pathway.

1. Alcohol dehydrogenase (ethanol, NADP), EC 1.1.1.1, 1.1.1.184, 1.1.1.2
   Ethanol + NADP+ ⇌ Acetaldehyde + H+ + NADPH  (cytosol)
   Genes: WP_073086195.1

2. Enolase, EC 4.2.1.11
   D-Glycerate 2-phosphate ⇌ H2O + Phosphoenolpyruvate  (cytosol)
   Genes: WP_073085399.1

3. Pyruvate kinase, EC 2.7.1.40
   ADP + H+ + Phosphoenolpyruvate → ATP + Pyruvate  (cytosol)
   Genes: WP_073084059.1 or WP_073084066.1

4. Pyruvate dehydrogenase, EC 2.3.1.12
   CoA + NAD+ + Pyruvate → Acetyl-CoA + CO2 + NADH  (cytosol)
   Genes: WP_073082925.1 and WP_073085186.1 and WP_073085188.1 and WP_073086136.1

5. Glucose-1-phosphatase, EC 3.1.3.10
   D-Glucose 1-phosphate + H2O → D-Glucose + Phosphate  (periplasm)
   Genes: WP_073086307.1

6. Glucose 6 phosphate isomerase, EC 5.3.1.9
   Beta D glucose 6 phosphate ⇌ D-Fructose 6-phosphate  (cytosol)

7. Phosphofructokinase, EC 2.7.1.11
   ATP + D-Fructose 6-phosphate → ADP + D-Fructose 1,6-bisphosphate + H+  (cytosol)
   Genes: WP_073086479.1

8. Fructose-bisphosphate aldolase, EC 4.1.2.13
   D-Fructose 1,6-bisphosphate ⇌ Dihydroxyacetone phosphate + Glyceraldehyde 3-phosphate  (cytosol)
   Genes: WP_073082712.1

9. Triose-phosphate isomerase, EC 5.3.1.1
   Dihydroxyacetone phosphate ⇌ Glyceraldehyde 3-phosphate  (cytosol)
   Genes: WP_073083848.1 or WP_073085525.1

10. Glyceraldehyde-3-phosphate dehydrogenase, EC 1.2.1.59
   Glyceraldehyde 3-phosphate + NAD+ + Phosphate ⇌ 3-Phospho-D-glyceroyl phosphate + H+ + NADH  (cytosol)
   Genes: WP_073082545.1 or WP_073086481.1 or WP_073087613.1

11. Glyceraldehyde-3-phosphate dehydrogenase (NAD(P)+) (phosphorylating), EC 1.2.1.59
   3-Phospho-D-glyceroyl phosphate + H+ + NADPH → Glyceraldehyde 3-phosphate + NADP+ + Phosphate  (cytosol)
   Genes: WP_073082545.1

12. Phosphoglycerate kinase, EC 2.7.2.3
   3-Phospho-D-glycerate + ATP ⇌ 3-Phospho-D-glyceroyl phosphate + ADP  (cytosol)
   Genes: WP_073083848.1

13. Fructose-bisphosphatase, EC 3.1.3.11
   D-Fructose 1,6-bisphosphate + H2O → D-Fructose 6-phosphate + Phosphate  (cytosol)
   Genes: WP_073084249.1

14. Glucose-6-phosphate isomerase, EC 5.3.1.9
   D-Glucose 6-phosphate ⇌ D-Fructose 6-phosphate  (cytosol)
   Genes: WP_073083334.1

15. Glycine-cleavage complex, EC 1.8.1.4
   NAD+ + Dihydrolipolprotein → H+ + NADH + Lipoylprotein  (cytosol)
   Genes: WP_073086136.1

16. Hexokinase (D-glucose:ATP), EC 2.7.1.2
   ATP + D-Glucose → ADP + D-Glucose 6-phosphate + H+  (cytosol)

17. PEPCK re, EC 4.1.1.32
   GTP + Oxaloacetate → CO2 + GDP + Phosphoenolpyruvate  (cytosol)
   Genes: WP_073087458.1

18. Phosphoglycerate mutase, EC 5.4.2.12
   D-Glycerate 2-phosphate ⇌ 3-Phospho-D-glycerate  (cytosol)
   Genes: WP_073081545.1 or WP_073082623.1

19. 1,4-alpha-glucan branching enzyme (glycogen -> bglycogen), EC 2.4.1.18
   Glycogen → Branching glycogen  (cytosol)
   Genes: WP_073086313.1

20. Glycogen debranching enzyme (bglycogen -> glycogen), EC 2.4.1.18
   Branching glycogen → Glycogen  (cytosol)

21. Glycogen phosphorylase
   Glycogen + Phosphate → D-Glucose 1-phosphate  (cytosol)
   Genes: WP_073086313.1

22. Glucose-1-phosphate adenylyltransferase, EC 2.7.7.27
   ATP + D-Glucose 1-phosphate + H+ → ADPglucose + Diphosphate  (cytosol)
   Genes: WP_073086307.1

23. Glycogen synthase (ADPGlc), EC 2.4.1.21
   ADPglucose → ADP + Glycogen + H+  (cytosol)
   Genes: WP_073083405.1 or WP_073086886.1

Subsystem: Glycolysis / Gluconeogenesis